Organism: Lupinus albus
Source: MapMan bin assignment (PLAZA 5.0)

Genes assigned to this bin (3):
- Lalb_Chr07g0180271
- Lalb_Chr13g0300361
- Lalb_Chr12g0199231

MapMan bin: Cell wall organisation > Casparian strip formation > regulatory protein (MYB36)
Identifier: 21.10.1
Parent bin: Cell wall organisation > Casparian strip formation
